# Base excision repair - Iamia majanohamensis
KEGG pathway ima03410
Organism: Iamia majanohamensis (Prokaryotes > Bacteria > Actinomycetota > Iamia)
The steps and any description are KEGG's general ones. This genome's genes are matched to them by orthology.
Class: Genetic Information Processing > Replication and repair

Genes:
* nth (PO878_09825): endonuclease III [K10773; EC 3.2.2.-, 4.2.99.18]
* ung (PO878_14905): uracil-DNA glycosylase [K03648; EC 3.2.2.27]
* PO878_07080: A/G-specific adenine glycosylase [K03575; EC 3.2.2.31]
* PO878_10290: DNA-3-methyladenine glycosylase [K03652; EC 3.2.2.21]
* PO878_01905: hypothetical protein [K10563; EC 3.2.2.23, 4.2.99.18]
* mutM (PO878_13855): bifunctional DNA-formamidopyrimidine glycosylase/DNA-(apurinic or apyrimidinic site) lyase [K10563; EC 3.2.2.23, 4.2.99.18]
* PO878_14795: hypothetical protein [K10563; EC 3.2.2.23, 4.2.99.18]
* PO878_06115: hypothetical protein [K05522; EC 3.2.2.-, 4.2.99.18]
* PO878_08470: hypothetical protein [K05522; EC 3.2.2.-, 4.2.99.18]
* PO878_00570: Ada metal-binding domain-containing protein [K13529; EC 3.2.2.21]
* PO878_02125: DNA-3-methyladenine glycosylase I [K01246; EC 3.2.2.20]
* PO878_03225: uracil-DNA glycosylase [K21929; EC 3.2.2.27]
* PO878_01780: exodeoxyribonuclease III [K01142; EC 3.1.11.2]
* PO878_13275: exodeoxyribonuclease III [K01142; EC 3.1.11.2]
* polA (PO878_10000): DNA polymerase I [K02335; EC 2.7.7.7]
* ligA (PO878_18035): NAD-dependent DNA ligase LigA [K01972; EC 6.5.1.2]
